GRAMD1C
Organism: Homo sapiens
Evidence: text mining, prediction, high-throughput screens or automatic expansion of pathway diagrams; not curated as such by hand
Identifier: Q8IYS0
Protein name: Protein Aster-C

Text-mined or predicted regulation:
- Transcription factors without a cited paper, each regulates transcription of GRAMD1C: CEBPA, E2F4, ESR1, FOXA1 [PAZAR, DoRothEA confidence D]; CTCF [ENCODE-proximal, HOCOMOCO, JASPAR, PAZAR, DoRothEA confidence C]; GATA2, SPI1 [JASPAR, PAZAR, DoRothEA confidence C]; GATA3 [HOCOMOCO, PAZAR, DoRothEA confidence C]; JUN [ENCODE-proximal]; TFAP2C [ARACNe-GTEx, PAZAR, DoRothEA confidence D]